Organism: Periweissella cryptocerci. Proteins placed by automatic annotation (unreviewed entries).

Member: thymidylate synthase (EC 2.1.1.45). Genes: thyA (EQG49_12215, A0A4P6YWD1)
  dUMP + (6R)-5,10-methylene-5,6,7,8-tetrahydrofolate = 7,8-dihydrofolate + dTMP [RHEA:12104]

Pathway: dTTP biosynthesis (pyrimidine metabolism) in Periweissella cryptocerci.
